One subsystem of AGORA2 Vibrio mimicus VM603, a genome-scale metabolic model of Vibrio mimicus VM603, version 2.01: 39 reactions and 37 genes.

reaction | equation | compartment | EC | gene rule | PMID
alcophosphamide:NAD+ oxidoreductase | Aldophosphamide + H+ + NADH <-> Alcophosphamide + NAD+ | cytosol | - | VMB_RS10255 or WP_000486150.1 or WP_001103455.1 | -
2-carboxybenzaldehyde dehydrogenase | H2O + NAD+ + o-Formylbenzoic acid <-> 2 H+ + NADH + Phthalate | cytosol | - | VMB_RS06750 or DYA86_RS06820 [WP_000082622.1] or asd [WP_001263696.1] or VMB_RS10240 | -
2-chloro-2,5-dihydro-5-oxofuran-2-acetate lyase | H+ + 2,3,5-Trichloro-cis,cis-muconate <-> Hydrochloric Acid + 2,5-Dichloro-carboxymethylenebut-2-en-4-olide | cytosol | - | WP_000095575.1 | -
3-Chloro-cis,cis-muconate cycloisomerisation | 3-Chloro-cis,cis-muconate + H+ <-> Hydrochloric Acid + 4-Carboxymethylenebut-2-en-4-olide | cytosol | - | WP_000095575.1 | -
2,5-Dichloro-cis,cis-muconate synthase | Hydrochloric Acid + trans-2-Chlorodienelactone <-> 2,5-Dichloro-cis,cis-muconate + H+ | cytosol | - | WP_000095575.1 | -
Dichloromethane chloride-lyase (chloride-hydrolysing) | Dichloromethane + H2O <-> 2 Hydrochloric Acid + formaldehyde | cytosol | - | VMB_RS03640 or WP_001149655.1 or VMB_RS04770 | -
formaldehyde:NAD+ oxidoreductase (mycothiol-formylating) | formaldehyde + Mycothiol + NAD+ <-> H+ + NADH + S-Formylmycothiol | cytosol | - | asd [WP_001263696.1] or VMB_RS10240 or DYA86_RS06820 [WP_000082622.1] or VMB_RS06750 | -
Cyclohexylamine:oxygen oxidoreductase (deaminating) | Cyclohexylamine + H2O + O2 -> Cyclohexanone + Hydrogen peroxide + Ammonium | cytosol | - | WP_000990652.1 or VMB_RS04320 | -
cyclohexane-1,2-dione acylhydrolase (decyclizing) | 6-Oxohexanoate + H+ <-> Cyclohexan-1,2-dione + H2O | cytosol | - | VMB_RS00550 | -
cis-2-Chloro-4-carboxymethylenebut-2-en-1,4-olide cis-trans-isomerase | cis-2-Chlorodienelactone <-> trans-2-Chlorodienelactone | cytosol | - | VMB_RS00555 or WP_000052752.1 | -
cis-3-Chloro-2-propene-1-ol:NAD+ oxidoreductase | cis-3-Chloro-2-propene-1-ol + NAD+ <-> cis-3-Chloroallyl aldehyde + H+ + NADH | cytosol | - | VMB_RS10255 or WP_001103455.1 or WP_000486150.1 | -
Cyromazine hydrolase | Cyclopropylmelamine + H2O + H+ <-> N-Cyclopropylammeline + Ammonium | cytosol | - | VMB_RS00095 | -
N-Cyclopropylammeline Hydrolase | N-Cyclopropylammeline + H2O + H+ <-> N-Cyclopropylammelide + Ammonium | cytosol | - | VMB_RS00095 | -
N-Cyclopropylammelide Hydrolase | N-Cyclopropylammelide + H2O + H+ <-> Cyanuric acid + Cyclopropylamine | cytosol | - | VMB_RS00095 | -
5-deoxy-5-fluorocytidine aminohydrolase | 5-Deoxy-5-fluorocytidine + H2O + H+ <-> 5-Deoxy-5-fluorouridine + Ammonium | cytosol | - | VMB_RS05440 | -
9,10-Epoxyoctadecatrienoate hydrolase | (10E,12Z,15Z)-(9S)-9-Hydroperoxyoctadeca-10,12,15-trienoic acid <-> 9,10-Epoxyoctadecatrienoic acid + H2O | cytosol | - | WP_000883436.1 | -
ATP:5-fluorodeoxyuridine 5-phosphotransferase | 5-Fluorodeoxyuridine + ATP <-> 5-Fluorodeoxyuridine monophosphate + ADP | cytosol | - | WP_032468732.1 | -
fluoroacetaldehyde:L-threonine aldehydetransferase | Fluoroacetaldehyde + L-threonine <-> 4-Fluoro-L-threonine + Acetaldehyde | cytosol | - | WP_032467498.1 | -
5-fluoromuconolactone lyase (decyclizing) | 2-Fluoro-cis,cis-muconate + H+ <-> 5-Fluoromuconolactone | cytosol | - | WP_000095575.1 | -
ATP:5-fluorouridine 5-phosphotransferase | 5-Fluorouridine + ATP <-> 5-Fluorouridine monophosphate + ADP | cytosol | - | WP_000117765.1 or VMB_RS16805 | -
5-fluorouridine monophosphate:diphosphate phospho-alpha-D-ribosyl-transferase | 5-Fluorouracil + H+ + 5-Phospho-alpha-D-ribose 1-diphosphate <-> 5-Fluorouridine monophosphate + Diphosphate | cytosol | - | VMB_RS02710 or purF [WP_000334236.1] | -
ATP:guanidinoethyyl-methyl-phosphate phosphotransferase | ATP + Guanidinoethyl methyl phosphate <-> ADP + H+ + N-Phosphoguanidinoethyl methyl phosphate | cytosol | - | VMB_RS03425 or WP_001086036.1 | -
3-hydroxybenzaldehyde:NADP+ oxidoreductase | 3-Hydroxybenzaldehyde + H2O + NADP+ <-> 3-Hydroxybenzoate + 2 H+ + NADPH | cytosol | - | WP_000946635.1 | -
Trichloroethanol:NAD+ Oxidoreductase | Chloral Hydrate + H+ + NADH -> Trichloroethanol + H2O + NAD+ | cytosol | 1.1.1.1 | WP_000486150.1 or WP_001103455.1 or VMB_RS10255 | -
4-Hydroxymethylsalicylaldehyde: NAD+ Oxidoreductase | 2-Hydroxy-4-hydroxymethyl-benzaldehyde + H2O + NAD+ <-> 4-Hydroxymethylsalicylate + 2 H+ + NADH | cytosol | - | VMB_RS06750 or DYA86_RS06820 [WP_000082622.1] or asd [WP_001263696.1] or VMB_RS10240 | -
1-Hydroxy-2-naphthaldehyde: NAD+ Oxidoreductase | 1-Hydroxy-2-naphthaldehyde + H2O + NAD+ <-> 1-Hydroxy-2-naphthoate + 2 H+ + NADH | cytosol | - | VMB_RS06750 or DYA86_RS06820 [WP_000082622.1] or asd [WP_001263696.1] or VMB_RS10240 | -
4-hydroxy-5-phenyltetrahydro-1,3-oxazin-2-one:NAD+ oxidoreductase | 4-Hydroxy-5-phenyltetrahydro-1,3-oxazin-2-one + NAD+ <-> 5-Phenyl-1,3-oxazinane-2,4-dione + H+ + NADH | cytosol | - | VMB_RS10255 or WP_001103455.1 or WP_000486150.1 | -
p-Methylbenzaldehyde:NADP+ oxidoreductase | H2O + NADP+ + p-Formyltoluene <-> 2 H+ + NADPH + Toluate | cytosol | - | WP_000946635.1 | -
ATP:5-methyldeoxycytidine-5-phosphate phosphotransferase | ATP + Deoxy-5-methylcytidylate <-> 5-Methyldeoxycytidine diphosphate + ADP | cytosol | - | pyrH [WP_000210550.1] | -
3-Methylsalicylaldehyde: NAD+ Oxidoreductase | H2O + 2-Hydroxy-3-methylbenzaldehyde + NAD+ <-> 3-Methylsalicylate + 2 H+ + NADH | cytosol | - | DYA86_RS06820 [WP_000082622.1] or VMB_RS06750 or VMB_RS10240 or asd [WP_001263696.1] | -
1-Naphthaldehyde: NAD+ Oxidoreductase | 1-Naphthaldehyde + H2O + NAD+ <-> alpha-Naphthoic acid + 2 H+ + NADH | cytosol | - | VMB_RS06750 or DYA86_RS06820 [WP_000082622.1] or asd [WP_001263696.1] or VMB_RS10240 | -
2-Naphthaldehyde: NAD+ Oxidoreductase | 2-Naphthaldehyde + H2O + NAD+ <-> beta-Naphthoic acid + 2 H+ + NADH | cytosol | - | DYA86_RS06820 [WP_000082622.1] or VMB_RS06750 or VMB_RS10240 or asd [WP_001263696.1] | -
Pentanamide amidohydrolase | H2O + Pentanamide <-> Valeric Acid + Ammonium | cytosol | - | WP_000026754.1 or WP_001161814.1 | -
Paraoxon Hydrolase | H2O + Paraoxon <-> 4-nitrophenolate + Diethylphosphoric acid + H+ | cytosol | - | VMB_RS04590 or WP_001087854.1 | -
Parathion Hydrolase | H2O + Parathion <-> 4-nitrophenolate + Diethylthiophosphoric acid + H+ | cytosol | - | WP_001087854.1 or VMB_RS04590 | -
2-phenyl-1,3-propanediol monocarbamate:NAD+ oxidoreductase | 2-Phenyl-1,3-propanediol monocarbamate + NAD+ <-> 3-Carbamoyl-2-phenylpropionaldehyde + H+ + NADH | cytosol | - | VMB_RS10255 or WP_000486150.1 or WP_001103455.1 | -
trans-3-Chloro-2-propene-1-ol:NAD+ oxidoreductase | NAD+ + trans-3-Chloro-2-propene-1-ol <-> H+ + NADH + trans-3-Chloroallyl aldehyde | cytosol | - | VMB_RS10255 or WP_001103455.1 or WP_000486150.1 | -
6-thioinosine 5-monophosphate:NAD+ oxidoreductase | 6-Thioinosine 5-monophosphate + H2O + NAD+ <-> 6-Thioxanthine 5-monophosphate + H+ + NADH | cytosol | - | guaB [WP_000944167.1] | -
ATP:viomycin O-phosphotransferase | ATP + Viomycin <-> ADP + H+ + O-Phosphoviomycin | cytosol | - | DYA86_RS21270 [WP_000682925.1] or VMB_RS17265 or WP_000973547.1 | -

Genes: VMB_RS10255, WP_000486150.1, WP_001103455.1, VMB_RS06750, DYA86_RS06820, asd, VMB_RS10240, WP_000095575.1, WP_000990652.1, VMB_RS04320, VMB_RS00550, VMB_RS00555, WP_000052752.1, VMB_RS00095, VMB_RS03640, WP_001149655.1, VMB_RS04770, VMB_RS05440, WP_000883436.1, WP_032468732.1, WP_032467498.1, WP_000117765.1, VMB_RS16805, VMB_RS02710, purF, VMB_RS03425, WP_001086036.1, WP_000946635.1, pyrH, WP_000026754.1, WP_001161814.1, VMB_RS04590, WP_001087854.1, guaB, DYA86_RS21270, VMB_RS17265, WP_000973547.1

Subsystem: Xenobiotics metabolism